D-serine degradation

Organism: Oryza rufipogon
Source: OrufipogonCyc enzyme list, placed on PMN pathways by enzyme name (computationally predicted pathway/genome database)

Steps:
1. D-serine => 2-aminoprop-2-enoate + H2O (RXN-15581)
   enzyme: D-serine ammonia-lyase (pyruvate-forming), encoded by ORUFI04G22800
2. 2-aminoprop-2-enoate => 2-iminopropanoate (RXN-15124; spontaneous)
3. 2-iminopropanoate + H2O => pyruvate + ammonium (EC 3.5.99.10; RXN-15127; spontaneous)
   enzyme: 2-iminopropanoate deaminase, encoded by ORUFI07G16690

Genes (2): ORUFI04G22800, ORUFI07G16690

Identifier: PWY0-1535
Pathway class: D-Amino Acid Degradation
Part of: D-serine metabolism
Linked pathways: D-serine -> serine racemization
Evidence in the reference record: experimental
